Pathway: Aminoacyl-tRNA biosynthesis - Fructilactobacillus fructivorans
KEGG pathway lfv00970
Organism: Fructilactobacillus fructivorans (Prokaryotes > Bacteria > Bacilli > Fructilactobacillus)
Genes are placed on KEGG's reference pathway by orthology. The organism may not use every step.
Class: Genetic Information Processing > Translation

Reactions
  L-Asparaginyl-tRNA(Asn) => L-Aspartyl-tRNA(Asn). L-Asparaginyl-tRNA(Asn) + L-Glutamate + Orthophosphate + ADP <=> L-Aspartyl-tRNA(Asn) + L-Glutamine + ATP + H2O (R04212, EC 6.3.5.6). Catalysed by aspartyl-tRNA(Asn)/glutamyl-tRNA(Gln) amidotransferase subunit A: gatA (LF543_02105); aspartyl-tRNA(Asn)/glutamyl-tRNA(Gln) amidotransferase subunit B: gatB (LF543_02110); aspartyl-tRNA(Asn)/glutamyl-tRNA(Gln) amidotransferase subunit C: gatC (LF543_02100).
  L-Glutamate => L-Glutamyl-tRNA(Gln). ATP + L-Glutamate + tRNA(Gln) <=> AMP + Diphosphate + L-Glutamyl-tRNA(Gln) (R03651, EC 6.1.1.24). Catalysed by nondiscriminating glutamyl-tRNA synthetase: LF543_06240.
  Glutaminyl-tRNA => L-Glutamyl-tRNA(Gln). Glutaminyl-tRNA + L-Glutamate + Orthophosphate + ADP <=> L-Glutamyl-tRNA(Gln) + L-Glutamine + ATP + H2O (R03905, EC 6.3.5.7). Catalysed by aspartyl-tRNA(Asn)/glutamyl-tRNA(Gln) amidotransferase subunit A: gatA; aspartyl-tRNA(Asn)/glutamyl-tRNA(Gln) amidotransferase subunit B: gatB; aspartyl-tRNA(Asn)/glutamyl-tRNA(Gln) amidotransferase subunit C: gatC.
  L-Glutamate => L-Glutamyl-tRNA(Glu). tRNA(Glu) + L-Glutamate + ATP <=> L-Glutamyl-tRNA(Glu) + Diphosphate + AMP (R05578, EC 6.1.1.24). Catalysed by nondiscriminating glutamyl-tRNA synthetase: LF543_06240.

Other genes on the map
  LF543_02280: tRNA-Ala [K14218]
  LF543_05610: tRNA-Ala [K14218]
  LF543_02150: tRNA-Arg [K14219]
  LF543_01825: tRNA-Arg [K14219]
  LF543_04430: tRNA-Arg [K14219]
  LF543_01500: tRNA-Arg [K14219]
  LF543_03015: tRNA-Arg [K14219]
  LF543_05155: tRNA-Arg [K14219]
  LF543_02295: tRNA-Asn [K14220]
  LF543_05595: tRNA-Asn [K14220]
  LF543_01350: tRNA-Asn [K14220]
  LF543_02315: tRNA-Asp [K14221]
  LF543_04365: tRNA-Asp [K14221]
  LF543_04400: tRNA-Asp [K14221]
  LF543_02340: tRNA-Cys [K14222]
  LF543_05560: tRNA-Gln [K14223]
  LF543_04920: tRNA-Gln [K14223]
  LF543_04375: tRNA-Glu [K14224]
  LF543_02305: tRNA-Glu [K14224]
  LF543_04915: tRNA-Glu [K14224]
  LF543_01805: tRNA-Gly [K14225]
  LF543_02715: tRNA-Gly [K14225]
  LF543_04390: tRNA-Gly [K14225]
  LF543_04440: tRNA-Gly [K14225]
  LF543_02335: tRNA-His [K14226]
  LF543_02275: tRNA-Ile [K14227]
  LF543_04385: tRNA-Ile [K14227]
  LF543_05615: tRNA-Ile [K14227]
  LF543_02685: tRNA-Leu [K14228]
  LF543_01810: tRNA-Leu [K14228]
  LF543_04435: tRNA-Leu [K14228]
  LF543_01795: tRNA-Leu [K14228]
  LF543_02345: tRNA-Leu [K14228]
  LF543_05520: tRNA-Leu [K14228]
  LF543_00075: tRNA-Lys [K14229]
  LF543_01790: tRNA-Lys [K14229]
  LF543_04450: tRNA-Lys [K14229]
  LF543_06795: tRNA-Lys [K14229]
  LF543_04370: tRNA-Met [K14230]
  LF543_04405: tRNA-Met [K14230]
  LF543_04415: tRNA-Ile [K14230]
  LF543_04420: tRNA-Met [K14230]
  LF543_02320: tRNA-Phe [K14231]
  LF543_04395: tRNA-Phe [K14231]
  LF543_01830: tRNA-Pro [K14232]
  LF543_01835: tRNA-Pro [K14232]
  LF543_04425: tRNA-Pro [K14232]
  LF543_04410: tRNA-Ser [K14233]
  LF543_04380: tRNA-Ser [K14233]
  LF543_02300: tRNA-Ser [K14233]
  LF543_03980: tRNA-Ser [K14233]
  LF543_05855: tRNA-Thr [K14234]
  LF543_01800: tRNA-Thr [K14234]
  LF543_04445: tRNA-Thr [K14234]
  LF543_05590: tRNA-Thr [K14234]
  LF543_02330: tRNA-Trp [K14235]
  LF543_02325: tRNA-Tyr [K14236]
  LF543_05565: tRNA-Tyr [K14236]
  LF543_01785: tRNA-Val [K14237]
  LF543_02310: tRNA-Val [K14237]
  LF543_04455: tRNA-Val [K14237]
